DNA strand Elongation

Organism: Oryza meridionalis
Source: Plant Reactome R-OME-9675823; GO: DNA strand elongation involved in DNA replication (GO:0006271)

Inferred computationally, by protein orthology, from the curated rice pathway; names of forms and residue numbers follow that pathway's proteins.

Part of: Synthesis of DNA
Child pathways:
- Lagging strand synthesis
- Leading strand synthesis

Members (sub-pathways included) (14): OMERI01G06720, OMERI01G09660, OMERI01G35490, OMERI02G32670, OMERI02G34400, OMERI03G02120, OMERI03G34220, OMERI04G18600, OMERI06G25900, OMERI07G09300, OMERI11G04370, OMERI11G14170, OMERI12G02840, OMERI12G04810